L-leucine biosynthesis in Methanobrevibacter smithii ATCC 35061

Class: Amino-acid biosynthesis. Proteins placed by automatic annotation (unreviewed entries).

Sub-pathway: L-leucine from 3-methyl-2-oxobutanoate
Step 2 of 4: 3-isopropylmalate dehydratase (EC 4.2.1.33). Genes: leuC (Msm_0723, A5UL50), leuD (Msm_1299, A5UMS6), leuC (Msm_1300, A5UMS7)
  (2R,3S)-3-isopropylmalate = (2S)-2-isopropylmalate [RHEA:32287]
Step 4 of 4: branched-chain-amino-acid transaminase (EC 2.6.1.42). Genes: ilvE (Msm_1202, A5UMH9)
  L-isoleucine + 2-oxoglutarate = (S)-3-methyl-2-oxopentanoate + L-glutamate [RHEA:24801]
  L-valine + 2-oxoglutarate = 3-methyl-2-oxobutanoate + L-glutamate [RHEA:24813]
  L-leucine + 2-oxoglutarate = 4-methyl-2-oxopentanoate + L-glutamate [RHEA:18321]
